Menaquinone biosynthesis in Flavobacterium beibuense

Class: Quinol/quinone metabolism. Proteins placed by automatic annotation (unreviewed entries).

Sub-pathway: menaquinol from 1,4-dihydroxy-2-naphthoate
Step 1 of 2: 1,4-dihydroxy-2-naphthoate polyprenyltransferase (EC 2.5.1.74). Genes: menA (NU09_0690, A0A444WH34)
  an all-trans-polyprenyl diphosphate + 1,4-dihydroxy-2-naphthoate + H(+) = a 2-demethylmenaquinol + CO2 + diphosphate [RHEA:26478]
Step 2 of 2: demethylmenaquinone methyltransferase (EC 2.1.1.163). Genes: menG (NU09_1743, A0A444WC64)
  a 2-demethylmenaquinol + S-adenosyl-L-methionine = a menaquinol + S-adenosyl-L-homocysteine + H(+) [RHEA:42640]

Not placed at a step:
Member: 2-succinyl-5-enolpyruvyl-6-hydroxy-3-cyclohexene-1-carboxylic-acid synthase (EC 2.2.1.9). Genes: menD (NU09_0697, A0A444WGT0)
  isochorismate + 2-oxoglutarate + H(+) = 5-enolpyruvoyl-6-hydroxy-2-succinyl-cyclohex-3-ene-1-carboxylate + CO2 [RHEA:25593]
Member: 1,4-dihydroxy-2-naphthoyl-CoA synthase (EC 4.1.3.36). Genes: menB (NU09_0693, A0A444WGS9)
  2-succinylbenzoyl-CoA + H(+) = 1,4-dihydroxy-2-naphthoyl-CoA + H2O [RHEA:26562]
